# Other glycan degradation - Nostoc cf. commune
KEGG pathway ncf00511
Organism: Nostoc cf. commune (Prokaryotes > Bacteria > Cyanobacteriota > Nostoc)
Projected from a reference pathway through KEGG orthologs, so not all of it need apply to this organism.
Only part of this genome's gene assignments is listed here.
Class: Metabolism > Glycan biosynthesis and metabolism

Genes
ANSO36C_48680: alpha-mannosidase [K01191; EC 3.2.1.24]
ANSO36C_65090: glycosyl hydrolase [K01206; EC 3.2.1.51]
ANSO36C_15540: hypothetical protein [K17108; EC 3.2.1.45]
